Arginine biosynthesis - Isoptericola variabilis
KEGG pathway iva00220
Organism: Isoptericola variabilis (Prokaryotes > Bacteria > Actinomycetota > Isoptericola)
Projected from a reference pathway through KEGG orthologs, so not all of it need apply to this organism.
Class: Metabolism > Amino acid metabolism

Ornithine-ammonia cycle (module M00978, complete in this genome)
(1) Ammonia => L-Glutamine. ATP + L-Glutamate + Ammonia <=> ADP + Orthophosphate + L-Glutamine (R00253, EC 6.3.1.2). Catalysed by glutamine synthetase: Isova_1863, Isova_1867.
(2) L-Glutamine => Carbamoyl phosphate. 2 ATP + L-Glutamine + HCO3- + H2O <=> 2 ADP + Orthophosphate + L-Glutamate + Carbamoyl phosphate (R00575, EC 6.3.5.5). Catalysed by carbamoyl-phosphate synthase large subunit: Isova_1605; carbamoyl-phosphate synthase small subunit: Isova_1606.
(3) Carbamoyl phosphate => L-Citrulline. Carbamoyl phosphate + L-Ornithine <=> Orthophosphate + L-Citrulline (R01398, EC 2.1.3.3). Catalysed by ornithine carbamoyltransferase: Isova_1343.
(4) L-Citrulline => N-(L-Arginino)succinate. ATP + L-Citrulline + L-Aspartate <=> AMP + Diphosphate + N-(L-Arginino)succinate (R01954, EC 6.3.4.5). Catalysed by argininosuccinate synthase: Isova_1345.
(5) N-(L-Arginino)succinate => L-Arginine. N-(L-Arginino)succinate <=> Fumarate + L-Arginine (R01086, EC 4.3.2.1). Catalysed by argininosuccinate lyase: Isova_1346.
(6) L-Arginine => CO2 + Ammonia. L-Arginine + 2 H2O <=> L-Ornithine + CO2 + 2 Ammonia (R13308, EC 3.5.3.27). Catalysed by arginine dihydrolase: Isova_2938.

Ornithine biosynthesis, glutamate => ornithine (module M00028, complete in this genome)
(1) L-Glutamate => N-Acetyl-L-glutamate. Acetyl-CoA + L-Glutamate <=> CoA + N-Acetyl-L-glutamate (R00259, EC 2.3.1.1). Catalysed by amino-acid N-acetyltransferase: Isova_0537; glutamate N-acetyltransferase / amino-acid N-acetyltransferase: Isova_1340, Isova_2261.
(2) N-Acetyl-L-glutamate => N-Acetyl-L-glutamate 5-phosphate. ATP + N-Acetyl-L-glutamate <=> ADP + N-Acetyl-L-glutamate 5-phosphate (R02649, EC 2.7.2.8). Catalysed by acetylglutamate kinase: Isova_1341.
(3) N-Acetyl-L-glutamate 5-phosphate => N-Acetyl-L-glutamate 5-semialdehyde. N-Acetyl-L-glutamate 5-semialdehyde + Orthophosphate + NADP+ <=> N-Acetyl-L-glutamate 5-phosphate + NADPH + H+ (R03443, EC 1.2.1.38). Catalysed by N-acetyl-gamma-glutamyl-phosphate reductase: Isova_1339.
(4) N-Acetyl-L-glutamate 5-semialdehyde => N-Acetylornithine. N-Acetylornithine + 2-Oxoglutarate <=> N-Acetyl-L-glutamate 5-semialdehyde + L-Glutamate (R02283, EC 2.6.1.11). Catalysed by acetylornithine/N-succinyldiaminopimelate aminotransferase: Isova_1342.
(5) N-Acetylornithine <=> L-Ornithine. N-Acetylornithine + L-Glutamate <=> L-Ornithine + N-Acetyl-L-glutamate (R02282, EC 2.3.1.35). Catalysed by glutamate N-acetyltransferase / amino-acid N-acetyltransferase: Isova_1340, Isova_2261.

Further reactions
  L-Glutamate <=> Ammonia. L-Glutamate + NAD+ + H2O <=> 2-Oxoglutarate + Ammonia + NADH + H+ (R00243, EC 1.4.1.3). Catalysed by glutamate dehydrogenase (NAD(P)+): Isova_2449.
  L-Glutamate <=> Ammonia. L-Glutamate + NADP+ + H2O <=> 2-Oxoglutarate + Ammonia + NADPH + H+ (R00248, EC 1.4.1.3). Catalysed by glutamate dehydrogenase (NAD(P)+): Isova_2449.
  L-Arginine <=> L-Citrulline. L-Arginine + H2O <=> L-Citrulline + Ammonia (R00552, EC 3.5.3.6). Catalysed by arginine deiminase: Isova_1842.
  L-Glutamine => Ammonia. L-Glutamine + H2O <=> L-Glutamate + Ammonia (R00256, EC 3.5.1.2, 6.3.5.5). Catalysed by carbamoyl-phosphate synthase large subunit: Isova_1605; carbamoyl-phosphate synthase small subunit: Isova_1606; phosphoribosylformylglycinamidine synthase subunit PurQ / glutaminase: Isova_0320.
  Urea => Ammonia + HCO3-. Urea + 2 H2O <=> HCO3- + 2 Ammonia (R13420, EC 3.5.1.5). Catalysed by urease subunit alpha: Isova_2265; urease subunit gamma: Isova_2266.

Modules complete in this genome
  Ornithine biosynthesis, glutamate => ornithine (M00028)
  Arginine biosynthesis, ornithine => arginine (M00844)
  Ornithine-ammonia cycle (M00978)
